Organism: Varunaivibrio sulfuroxidans TC8, genome GCF_029318635.1 (Alphaproteobacteria); 10 of 11 orthologous groups of one pathway present.

- PrsA, Phosphoribosylpyrophosphate synthetase (COG0462; EC 2.7.6.1): P3M64_RS04775 (WP_132939729.1, 310 aa)
  D-ribose 5-phosphate + ATP = 5-phospho-alpha-D-ribose 1-diphosphate + AMP + H(+)
- HisG, ATP phosphoribosyltransferase (COG0040; EC 2.4.2.17): P3M64_RS00405 (WP_207893221.1, 228 aa)
  1-(5-phospho-beta-D-ribosyl)-ATP + diphosphate = 5-phospho-alpha-D-ribose 1-diphosphate + ATP
- HisI2, Phosphoribosyl-ATP pyrophosphohydrolase (COG0140; EC 3.6.1.31): P3M64_RS09170 (WP_132937628.1, 122 aa)
  1-(5-phospho-beta-D-ribosyl)-ATP + H2O = 1-(5-phospho-beta-D-ribosyl)-5'-AMP + diphosphate + H(+)
- HisI1, Phosphoribosyl-AMP cyclohydrolase (COG0139; EC 3.5.4.19): P3M64_RS03545 (WP_132938062.1, 139 aa)
  1-(5-phospho-beta-D-ribosyl)-5'-AMP + H2O = 1-(5-phospho-beta-D-ribosyl)-5-[(5-phospho-beta-D-ribosylamino)methylideneamino]imidazole-4-carboxamide
- HisA, Phosphoribosylformimino-5-aminoimidazole carboxamide ribonucleotide (ProFAR) isomerase (COG0106; EC 5.3.1.16): P3M64_RS09180 (WP_132937626.1, 243 aa)
  1-(5-phospho-beta-D-ribosyl)-5-[(5-phospho-beta-D-ribosylamino)methylideneamino]imidazole-4-carboxamide = 5-[(5-phospho-1-deoxy-D-ribulos-1-ylimino)methylamino]-1-(5-phospho-beta-D-ribosyl)imidazole-4-carboxamide
- HisF, Imidazole glycerol-phosphate, synthase subunit (COG0107; EC 4.3.2.10): P3M64_RS09175 (WP_132937627.1, 261 aa)
  5-[(5-phospho-1-deoxy-D-ribulos-1-ylimino)methylamino]-1-(5-phospho-beta-D-ribosyl)imidazole-4-carboxamide + L-glutamine = D-erythro-1-(imidazol-4-yl)glycerol 3-phosphate + 5-amino-1-(5-phospho-beta-D-ribosyl)imidazole-4-carboxamide + L-glutamate + H(+)
- HisH, Imidazole glycerol-phosphate synthase, glutamine amidotransferase subunit (COG0118; EC 4.3.2.10): P3M64_RS09185 (WP_132937625.1, 223 aa)
  5-[(5-phospho-1-deoxy-D-ribulos-1-ylimino)methylamino]-1-(5-phospho-beta-D-ribosyl)imidazole-4-carboxamide + L-glutamine = D-erythro-1-(imidazol-4-yl)glycerol 3-phosphate + 5-amino-1-(5-phospho-beta-D-ribosyl)imidazole-4-carboxamide + L-glutamate + H(+)
- HisB2, Imidazole glycerol-phosphate dehydratase (COG0131; EC 4.2.1.19): P3M64_RS09195 (WP_132937905.1, 199 aa)
  D-erythro-1-(imidazol-4-yl)glycerol 3-phosphate = 3-(imidazol-4-yl)-2-oxopropyl phosphate + H2O
- HisB1/GmhB, Histidinol phosphatase, HAD superfamily (COG0241; EC 3.1.3.15): P3M64_RS03835 (WP_165886224.1, 241 aa)
  L-histidinol phosphate + H2O = L-histidinol + phosphate
- HisD, Histidinol dehydrogenase (COG0141; EC 1.1.1.23): P3M64_RS00410 (WP_132940133.1, 433 aa)
  L-histidinol + 2 NAD(+) + H2O = L-histidine + 2 NADH + 3 H(+)
Not found in this genome: HIS2 (COG1387)

Pathway or system: Histidine biosynthesis.
